Organism: Aspergillus nomiae NRRL 13137. Proteins placed by automatic annotation (unreviewed entries).

Sub-pathway: 2-hydroxy-3-oxobutyl phosphate from D-ribulose 5-phosphate
Step 1 of 1: 3,4-dihydroxy-2-butanone-4-phosphate synthase (EC 4.1.99.12). Genes: ANOM_009369 (A0A0L1IVY2), ANOM_002155 (A0A0L1JBY8)
  D-ribulose 5-phosphate = (2S)-2-hydroxy-3-oxobutyl phosphate + formate + H(+) [RHEA:18457]

Sub-pathway: riboflavin from 2-hydroxy-3-oxobutyl phosphate and 5-amino-6-(D-ribitylamino)uracil
Step 1 of 2: 6,7-dimethyl-8-ribityllumazine synthase (EC 2.5.1.78). Genes: ANOM_005807 (A0A0L1J2R9)
  (2S)-2-hydroxy-3-oxobutyl phosphate + 5-amino-6-(D-ribitylamino)uracil = 6,7-dimethyl-8-(1-D-ribityl)lumazine + phosphate + 2 H2O + H(+) [RHEA:26152]

Pathway: riboflavin biosynthesis (cofactor biosynthesis) in Aspergillus nomiae NRRL 13137.
